Organism: Aegilops tauschii
Source: MapMan bin assignment (PLAZA 5.0)

Large subunit (4):
AET1Gv20352600, AET3Gv20754600, AET5Gv21009600, AET5Gv21010300

Small subunit (3):
AET1Gv20053300 AET2Gv21060800 AET3Gv21227900

MapMan bin: RNA biosynthesis > RNA polymerase II-dependent transcription > transcription initiation > TFIIa basal transcription factor heterodimer
Identifier: 15.3.3.1
Parent bin: RNA biosynthesis > RNA polymerase II-dependent transcription > transcription initiation
Child terms with annotated genes: RNA biosynthesis > RNA polymerase II-dependent transcription > transcription initiation > TFIIa basal transcription factor heterodimer > large subunit (4); RNA biosynthesis > RNA polymerase II-dependent transcription > transcription initiation > TFIIa basal transcription factor heterodimer > small subunit (3)
